Organism: Bulleidia extructa W1219. Proteins placed by automatic annotation (unreviewed entries).

Sub-pathway: IMP from hypoxanthine
Step 1 of 1: hypoxanthine phosphoribosyltransferase (EC 2.4.2.8). Genes: hpt (HMPREF9013_1433, D2MLS8)
  GMP + diphosphate = guanine + 5-phospho-alpha-D-ribose 1-diphosphate [RHEA:25424]
  IMP + diphosphate = hypoxanthine + 5-phospho-alpha-D-ribose 1-diphosphate [RHEA:17973]

Pathway: IMP biosynthesis via salvage pathway (purine metabolism) in Bulleidia extructa W1219.
